Organism: Niveispirillum cyanobacteriorum TH16, genome GCF_002868735.1 (Alphaproteobacteria); 3 of 4 orthologous groups of one pathway present.

- ProB, Glutamate 5-kinase (COG0263; EC 2.7.2.11): C0V82_RS14960 (WP_102113451.1, 382 aa)
  L-glutamate + ATP = L-glutamyl 5-phosphate + ADP
- ProA, Gamma-glutamyl phosphate reductase (COG0014; EC 1.2.1.41): C0V82_RS04745 (WP_102111333.1, 424 aa)
  L-glutamate 5-semialdehyde + phosphate + NADP(+) = L-glutamyl 5-phosphate + NADPH + H(+)
- ProC, Pyrroline-5-carboxylate reductase (COG0345; EC 1.5.1.2): C0V82_RS01005 (WP_102110738.1, 268 aa), C0V82_RS20305 (WP_158660084.1, 257 aa)
  (1) L-proline + NAD(+) = (S)-1-pyrroline-5-carboxylate + NADH + 2 H(+). (2) L-proline + NADP(+) = (S)-1-pyrroline-5-carboxylate + NADPH + 2 H(+)
Not found in this genome: OCDMu (COG2423)

Pathway or system: Proline biosynthesis.
